Gene set: KEGG_STRUCTURAL_MAINTENANCE_OF_CHROMOSOME_1
Species: Populus trichocarpa
Database: PlantGSEA
Description: structural maintenance of chromosome 1

Genes (1):
- Potri.005G224900
